AGORA2 Marinospirillum alkaliphilum DSM 21637: Tryptophan metabolism
Organism: Marinospirillum alkaliphilum DSM 21637
9 reactions and 13 genes.
Reactions are grouped by the subsystem they have in other AGORA2 strains.

- 2 Acetyl-CoA <=> Acetoacetyl-CoA + CoA in the cytoplasm. Acetyl Coenzyme A C-Acetyltransferase (EC 2.3.1.9), encoded by BT114_RS10840 or BT114_RS14730 or BT114_RS12425 or BT114_RS06950 or BT114_RS04165 or BT114_RS14730 or BT114_RS10840 or BT114_RS12425 or BT114_RS00130 or BT114_RS06950 or BT114_RS04165.
- chorismate + L-glutamine => anthranilate + L-glutamate + H+ + Pyruvate in the cytoplasm. anthranilate synthase (EC 4.1.3.27), encoded by BT114_RS13100 and BT114_RS04855.
- anthranilate + 5-Phospho-alpha-D-ribose 1-diphosphate => Diphosphate + N-(5-Phospho-D-ribosyl)anthranilate in the cytoplasm. anthranilate phosphoribosyltransferase (EC 2.4.2.18), encoded by BT114_RS13105.
- N-(5-Phospho-D-ribosyl)anthranilate <=> 1-(2-Carboxyphenylamino)-1-deoxy-D-ribulose 5-phosphate in the cytoplasm. phosphoribosylanthranilate isomerase (EC 5.3.1.24), encoded by BT114_RS08465.
- 1-(2-Carboxyphenylamino)-1-deoxy-D-ribulose 5-phosphate + H+ => C-(3-Indolyl)-glycerol 3-phosphate + CO2 + H2O in the cytoplasm. indole-3-glycerol-phosphate synthase (EC 4.1.1.48), encoded by BT114_RS13110.
- C-(3-Indolyl)-glycerol 3-phosphate + L-serine => Glyceraldehyde 3-phosphate + H2O + L-tryptophan in the cytoplasm. tryptophan synthase (indoleglycerol phosphate) (EC 4.2.1.20), encoded by BT114_RS08460 and BT114_RS08455.
- C-(3-Indolyl)-glycerol 3-phosphate <=> Glyceraldehyde 3-phosphate + Indole in the cytoplasm. (1S,2R)-1-C-(indol-3-yl)glycerol 3-phosphate (EC 4.2.1.20), encoded by BT114_RS08455 and BT114_RS08460.
- Indole + L-serine => H2O + L-tryptophan in the cytoplasm. tryptophan synthase (indole) (EC 4.2.1.122, 4.2.1.20), encoded by BT114_RS08455 and BT114_RS08460.
- chorismate + Ammonium => anthranilate + H2O + H+ + Pyruvate in the cytoplasm. anthranilate synthase 2 (EC 4.1.3.27), encoded by BT114_RS04855 and BT114_RS13100.

Genes: BT114_RS10840, BT114_RS14730, BT114_RS12425, BT114_RS06950, BT114_RS04165, BT114_RS00130, BT114_RS13105, BT114_RS13100, BT114_RS04855, BT114_RS13110, BT114_RS08465, BT114_RS08460, BT114_RS08455